One subsystem of EMBL GEMs Nocardioides exalbidus DSM 22017, a genome-scale metabolic model of Nocardioides exalbidus DSM 22017: 45 reactions.
The model file names no subsystems; reactions are grouped by the subsystem or pathway that their identifiers have in BiGG, VMH, KEGG or MetaCyc, so a group may be only a fragment of its pathway.

1. LalaDgluMdap (tripeptide) transport via diffusion (extracellular to periplasm)
   L-alanine-D-glutamate-meso-2,6-diaminoheptanedioate [extracellular space] ⇌ L-alanine-D-glutamate-meso-2,6-diaminoheptanedioate [periplasm]

2. LalaDgluMdapDala (pentapeptide) transport via diffusion (extracellular to periplasm)
   L-alanine-D-glutamate-meso-2,6-diaminoheptanedioate-D-alanine [extracellular space] ⇌ L-alanine-D-glutamate-meso-2,6-diaminoheptanedioate-D-alanine [periplasm]

3. Adenine transport via diffusion (extracellular to periplasm)
   Adenine [extracellular space] ⇌ Adenine [periplasm]

4. AMP transport via diffusion (extracellular to periplasm)
   AMP [extracellular space] ⇌ AMP [periplasm]

5. GlcNAc-anhMurNAc transport via diffusion (extracellular to periplasm)
   N-Acetyl-D-glucosamine(anhydrous)N-Acetylmuramic acid [extracellular space] ⇌ N-Acetyl-D-glucosamine(anhydrous)N-Acetylmuramic acid [periplasm]

6. L-arabinose transport via diffusion (extracellular to periplasm)
   L-Arabinose [extracellular space] ⇌ L-Arabinose [periplasm]

7. L-aspartate transport via diffusion (extracellular to periplasm)
   L-Aspartate [extracellular space] ⇌ L-Aspartate [periplasm]

8. Butanesulfonate transport via diffusion (extracellular to periplasm)
   Butanesulfonate [extracellular space] ⇌ Butanesulfonate [periplasm]

9. CMP transport via diffusion (extracellular to periplasm)
   CMP [extracellular space] ⇌ CMP [periplasm]

10. L-carnitine transport via diffusion (extracellular to periplasm)
   L-Carnitine [extracellular space] ⇌ L-Carnitine [periplasm]

11. L-cysteine transport via diffusion (extracellular to periplasm)
   L-Cysteine [extracellular space] ⇌ L-Cysteine [periplasm]

12. D-Alanine transport via diffusion (extracellular to periplasm)
   D-Alanine [extracellular space] ⇌ D-Alanine [periplasm]

13. DAMP transport via diffusion (extracellular to periplasm)
   DAMP [extracellular space] ⇌ DAMP [periplasm]

14. Decanoate transport via diffusion (extracellular to periplasm)
   Decanoate (n-C10:0) [extracellular space] ⇌ Decanoate (n-C10:0) [periplasm]

15. DCMP transport via diffusion (extracellular to periplasm)
   DCMP [extracellular space] ⇌ DCMP [periplasm]

16. DGMP transport via diffusion (extracellular to periplasm)
   DGMP [extracellular space] ⇌ DGMP [periplasm]

17. Deoxyguanosine transport via diffusion (extracellular to periplasm)
   Deoxyguanosine [extracellular space] ⇌ Deoxyguanosine [periplasm]

18. DTMP transport via diffusion (extracellular to periplasm)
   DTMP [extracellular space] ⇌ DTMP [periplasm]

19. Ethanesulfonate transport via diffusion (extracellular to periplasm)
   Ethanesulfonate [extracellular space] ⇌ Ethanesulfonate [periplasm]

20. Iron (II) transport via diffusion (extracellular to periplasm)
   Fe2+ [extracellular space] ⇌ Fe2+ [periplasm]

21. Glycero-3-phosphoethanolamine transport via diffusion (extracellular to periplasm)
   Sn-Glycero-3-phosphoethanolamine [extracellular space] ⇌ Sn-Glycero-3-phosphoethanolamine [periplasm]

22. Glycerophoglycerol transport via diffusion (extracellular to periplasm)
   Glycerophosphoglycerol [extracellular space] ⇌ Glycerophosphoglycerol [periplasm]

23. Beta D-galactose transport via diffusion (extracellular to periplasm)
   Beta D-Galactose [extracellular space] ⇌ Beta D-Galactose [periplasm]

24. D-galactose transport via diffusion (extracellular to periplasm)
   D-Galactose [extracellular space] ⇌ D-Galactose [periplasm]

25. Glycine betaine transport via diffusion (extracellular to periplasm)
   Glycine betaine [extracellular space] ⇌ Glycine betaine [periplasm]

26. GMP transport via diffusion (extracellular to periplasm)
   GMP [extracellular space] ⇌ GMP [periplasm]

27. H2O transport via diffusion (extracellular to periplasm)
   H2O [extracellular space] ⇌ H2O [periplasm]
   Genes: none (spontaneous)

28. 3-(3-hydroxyphenyl)propionate transport via diffusion (extracellular to periplasm)
   3-(3-hydroxy-phenyl)propionate [extracellular space] ⇌ 3-(3-hydroxy-phenyl)propionate [periplasm]

29. IMP transport via diffusion (extracellular to periplasm)
   IMP [extracellular space] ⇌ IMP [periplasm]

30. Inositol transport via diffusion (extracellular to periplasm)
   Myo-Inositol [extracellular space] ⇌ Myo-Inositol [periplasm]

31. Isethionate transport via diffusion (extracellular to periplasm)
   Isethionic acid [extracellular space] ⇌ Isethionic acid [periplasm]

32. Methanesulfonate transport via diffusion (extracellular to periplasm)
   Methanesulfonate [extracellular space] ⇌ Methanesulfonate [periplasm]

33. Ammonia transport via diffusion (extracellular to periplasm)
   Ammonium [extracellular space] ⇌ Ammonium [periplasm]
   Genes: none (spontaneous)

34. Nitrite transport via diffusion (extracellular to periplasm)
   Nitrite [extracellular space] ⇌ Nitrite [periplasm]

35. Octanoate transport via diffusion (extracellular to periplasm)
   Octanoate (n-C8:0) [extracellular space] ⇌ Octanoate (n-C8:0) [periplasm]

36. Propionate transport via diffusion
   Propionate (n-C3:0) [extracellular space] ⇌ Propionate (n-C3:0) [periplasm]

37. Phosphonate transport via diffusion (extracellular to periplasm)
   Phosphonate [extracellular space] ⇌ Phosphonate [periplasm]

38. L-Prolinylglycine transport via diffusion (extracellular to periplasm)
   L-Prolinylglycine [extracellular space] ⇌ L-Prolinylglycine [periplasm]

39. Sulfoaceate transport via diffusion (extracellular to periplasm)
   Sulfoacetate [extracellular space] ⇌ Sulfoacetate [periplasm]

40. D-tartrate transport via diffusion (extracellular to periplasm)
   D-tartrate [extracellular space] ⇌ D-tartrate [periplasm]

41. Thiamine transport via diffusion (extracellular to periplasm)
   Thiamin [extracellular space] ⇌ Thiamin [periplasm]

42. UMP transport via diffusion (extracellular to periplasm)
   UMP [extracellular space] ⇌ UMP [periplasm]

43. Uracil transport via diffusion (extracellular to periplasm)
   Uracil [extracellular space] ⇌ Uracil [periplasm]

44. XMP transport via diffusion (extracellular to periplasm)
   Xanthosine 5'-phosphate [extracellular space] ⇌ Xanthosine 5'-phosphate [periplasm]

45. Xanthosine transport via diffusion (extracellular to periplasm)
   Xanthosine [extracellular space] ⇌ Xanthosine [periplasm]

Subsystem: Transport, Outer Membrane Porin